Glycine, serine, alanine, and threonine metabolism in Desulfomicrobium orale DSM 12838
Subsystem of AGORA2 Desulfomicrobium orale DSM 12838, a genome-scale metabolic model of Desulfomicrobium orale DSM 12838, version 2.01. It holds 12 reactions and 13 genes.

1. aspartate kinase, irreversible (ASPKi)
   L-aspartate + ATP -> 4-Phospho-L-aspartate + ADP  (cytosol)
   Genes: AXF15_RS08080 or AXF15_RS01600

2. aspartate-semialdehyde dehydrogenase (ASAD), EC 1.2.1.11
   L-Aspartate 4-semialdehyde + NADP+ + phosphate <-> 4-Phospho-L-aspartate + H+ + NADPH  (cytosol)
   Genes: AXF15_RS11920

3. glycerate dehydrogenase (GLYD), EC 1.1.1.29
   H+ + 3-hydroxypyruvate + NADH <-> D-glycerate + NAD+  (cytosol)
   Genes: AXF15_RS00015

4. Glycerate dehydrogenase (NADP) (GLYDy), EC 1.1.1.79, 1.1.1.81
   H+ + 3-hydroxypyruvate + NADPH <-> D-glycerate + NADP+  (cytosol)
   Genes: AXF15_RS00015

5. homoserine dehydrogenase (NADH) (HSDx), EC 1.1.1.3
   L-homoserine + NAD+ <-> L-Aspartate 4-semialdehyde + H+ + NADH  (cytosol)
   Genes: AXF15_RS01945

6. homoserine dehydrogenase (NADPH) (HSDy), EC 1.1.1.3
   L-homoserine + NADP+ <-> L-Aspartate 4-semialdehyde + H+ + NADPH  (cytosol)
   Genes: AXF15_RS01945

7. Phosphoserine Phosphatase (L-Serine) (PSP_L), EC 3.1.3.3
   H2O + O-Phospho-L-serine -> phosphate + L-serine  (cytosol)
   Genes: AXF15_RS03045

8. Glycine Hydroxymethyltransferase, Reversible (GHMT2r), EC 2.1.2.1
   L-serine + 5,6,7,8-Tetrahydrofolate <-> Glycine + H2O + 5,10-Methylenetetrahydrofolate  (cytosol)
   Genes: AXF15_RS06365

9. glycine-cleavage complex (GCCa), EC 1.4.4.2
   Glycine + H+ + Lipoylprotein -> S-Aminomethyldihydrolipoylprotein + CO2  (cytosol)
   Genes: AXF15_RS09545 or AXF15_RS09550

10. glycine cleavage complex (GCCb), EC 2.1.2.10
   S-Aminomethyldihydrolipoylprotein + 5,6,7,8-Tetrahydrofolate -> Dihydrolipolprotein + 5,10-Methylenetetrahydrofolate + Ammonium  (cytosol)
   Genes: AXF15_RS07945 and (AXF15_RS09555 or AXF15_RS04170)

11. glycine-cleavage complex (GCCc), EC 1.8.1.4
   Dihydrolipolprotein + NAD+ -> H+ + Lipoylprotein + NADH  (cytosol)
   Genes: ((AXF15_RS09555 or AXF15_RS04170) and unknown gene) or (AXF15_RS09550 and AXF15_RS09545 and (AXF15_RS04170 or AXF15_RS09555))

12. Threonine Synthase (THRS), EC 4.2.3.1
   H2O + O-phosphonato-L-homoserine(2-) -> phosphate + L-threonine  (cytosol)
   Genes: AXF15_RS02010

Genes: AXF15_RS11920, AXF15_RS08080, AXF15_RS01600, AXF15_RS09545, AXF15_RS09550, AXF15_RS07945, AXF15_RS09555, AXF15_RS04170, AXF15_RS06365, AXF15_RS00015, AXF15_RS01945, AXF15_RS03045, AXF15_RS02010